Pathway: Cyanoamino acid metabolism - Leptotrichia shahii
KEGG pathway lsz00460
Organism: Leptotrichia shahii (Prokaryotes > Bacteria > Fusobacteriota > Leptotrichia)
Genes are placed on KEGG's reference pathway by orthology. The organism may not use every step.
Class: Metabolism > Metabolism of other amino acids

Reactions:
- L-Aspartate => L-Asparagine. ATP + L-Aspartate + Ammonia <=> AMP + Diphosphate + L-Asparagine (R00483, EC 6.3.1.1). Catalysed by aspartate--ammonia ligase: JCM16776_1648.
- Glycine <=> L-Serine. 5,10-Methylenetetrahydrofolate + Glycine + H2O <=> Tetrahydrofolate + L-Serine (R00945, EC 2.1.2.1). Catalysed by glycine hydroxymethyltransferase: glyA (JCM16776_1072).
